Organism: Thermomonospora echinospora. Proteins placed by automatic annotation (unreviewed entries).

Other members. Genes: SAMN04489712_10558 (A0A1H5ZZQ5)

Pathway: hopanoid biosynthesis (secondary metabolite biosynthesis) in Thermomonospora echinospora.
